Biotin biosynthesis in Pseudomonas aeruginosa PAO1

Class: Cofactor biosynthesis. Proteins placed by automatic annotation (unreviewed entries).

Sub-pathway: 7,8-diaminononanoate from 8-amino-7-oxononanoate (SAM route)
Step 1 of 1: adenosylmethionine--8-amino-7-oxononanoate transaminase (EC 2.6.1.62). Genes: bioA (PA0420, Q9I693)
  (8S)-8-amino-7-oxononanoate + S-adenosyl-L-methionine = S-adenosyl-4-methylsulfanyl-2-oxobutanoate + (7R,8S)-7,8-diammoniononanoate [RHEA:16861]

Not placed at a step:
Member: malonyl-[acyl-carrier protein] O-methyltransferase (EC 2.1.1.197). Genes: bioC (PA0503, Q9I615)
  malonyl-[ACP] + S-adenosyl-L-methionine = malonyl-[ACP] methyl ester + S-adenosyl-L-homocysteine [RHEA:17105]
